Organism: Malus domestica
Source: MapMan bin assignment (PLAZA 5.0)

Genes assigned to this bin (4):
MD17G1177200, MD07G1305900, MD09G1196400, MD01G1233800

MapMan bin: Chromatin organisation > post-translational histone modification > histone lysine methylation > class-I histone methyltransferase activities > PRC2 histone methylation complex > associated protein factors > histone H3 methylation reader (PWO)
Identifier: 12.3.3.2.1.2.6
Parent bin: Chromatin organisation > post-translational histone modification > histone lysine methylation > class-I histone methyltransferase activities > PRC2 histone methylation complex > associated protein factors
